A KEGG organism pathway
Organism: Xenia sp. Carnegie-2017 (soft corals) (Eukaryotes > Animals > other Eumetazoa > Cnidarians)
Projected from a reference pathway through KEGG orthologs, so not all of it need apply to this organism.
Only part of this genome's gene assignments is listed here.

## Reaction sequence 1
Step 1: D-Glucose 1-phosphate => UDP-glucose. UTP + D-Glucose 1-phosphate <=> Diphosphate + UDP-glucose (R00289, EC 2.7.7.9). Catalysed by UTP--glucose-1-phosphate uridylyltransferase: 124442976, 124442984, 124442985.
Step 2: UDP-glucose => UDP-glucuronate. UDP-glucose + H2O + 2 NAD+ <=> UDP-glucuronate + 2 NADH + 2 H+ (R00286, EC 1.1.1.22). Catalysed by UDPglucose 6-dehydrogenase: 124444123.
Step 3: UDP-glucuronate <=> beta-D-Glucuronoside. UDP-glucuronate + ROH <=> UDP + beta-D-Glucuronoside (R01383, EC 2.4.1.17). Catalysed by glucuronosyltransferase: 124445309, 124445310.
Step 4: beta-D-Glucuronoside => D-Glucuronate. H2O + beta-D-Glucuronoside <=> D-Glucuronate + Alcohol (R01478, EC 3.2.1.31). Catalysed by beta-glucuronidase: 124434445, 124434446.
Step 5: D-Glucuronate <=> L-Gulonate. L-Gulonate + NADP+ <=> D-Glucuronate + NADPH + H+ (R01481, EC 1.1.1.2). Catalysed by alcohol dehydrogenase (NADP+): 124441940, 124442542, 124444971.
Step 6: L-Gulonate <=> L-Gulono-1,4-lactone. L-Gulono-1,4-lactone + H2O <=> L-Gulonate (R02933, EC 3.1.1.17). Catalysed by gluconolactonase: 124452450.
Step 7: L-Gulono-1,4-lactone => Ascorbate. L-Gulono-1,4-lactone + Oxygen <=> L-xylo-Hexulonolactone + Hydrogen peroxide (R03184, EC 1.1.3.8). Catalysed by L-gulonolactone oxidase: 124452715. Then: Ascorbate <=> L-xylo-Hexulonolactone (R00647). Non-enzymatic. Alternatively: L-Gulono-1,4-lactone + Oxygen <=> Ascorbate + Hydrogen peroxide (R10053, EC 1.1.3.8). Catalysed by L-gulonolactone oxidase: 124452715.

## Reaction sequence 2 (genes listed for only part of it)
Step 1: myo-Inositol => D-Glucuronate. myo-Inositol + Oxygen <=> D-Glucuronate + H2O (R01184, EC 1.13.99.1). Catalysed by inositol oxygenase: 124435509.
Step 2: D-Glucuronate <=> D-Glucuronate 1-phosphate. ATP + D-Glucuronate <=> ADP + D-Glucuronate 1-phosphate (R01476, EC 2.7.1.43). Catalysed by glucuronokinase: 124447545.
Step 3: D-Glucuronate 1-phosphate => UDP-glucuronate. Reaction R01381.

## Further reactions
- L-Galactose => L-Galactono-1,4-lactone. L-Galactose + NAD+ <=> L-Galactono-1,4-lactone + NADH + H+ (R07675, EC 1.1.1.122). Catalysed by D-threo-aldose 1-dehydrogenase: 124452606.
- UDP-glucuronate => D-Glucuronate. UDP-glucuronate + H2O <=> UDP + D-Glucuronate (R08615, EC 2.4.1.17). Catalysed by glucuronosyltransferase: 124445309, 124445310.
- D-Glucuronolactone <=> D-Glucarate. D-Glucuronolactone + NAD+ + 2 H2O <=> D-Glucarate + NADH + H+ (R02957, EC 1.2.1.3). Catalysed by aldehyde dehydrogenase (NAD+): 124438436, 124445547, 124445759, 124452954; aldehyde dehydrogenase family 9 member A1: 124439653; aldehyde dehydrogenase family 7 member A1: 124450242.
- 2,5-Dioxopentanoate <=> 2-Oxoglutarate. 2,5-Dioxopentanoate + NADP+ + H2O <=> 2-Oxoglutarate + NADPH + H+ (R00264, EC 1.2.1.3). Catalysed by aldehyde dehydrogenase (NAD+): 124438436, 124445547, 124445759, 124452954.
- Dehydroascorbate <=> Ascorbate. Dehydroascorbate + 2 Glutathione <=> Glutathione disulfide + Ascorbate (R01108, EC 1.8.5.1). Catalysed by glutathione dehydrogenase/transferase: 124441006.

The pathway described above: Ascorbate and aldarate metabolism - Xenia sp. Carnegie-2017 (soft corals)
KEGG pathway xen00053
Class: Metabolism > Carbohydrate metabolism

## Modules complete in this genome
- Ascorbate biosynthesis, animals, glucose-1P => ascorbate (M00129)
